Organism: Dioscorea dumetorum
Source: MapMan bin assignment (PLAZA 5.0)

Genes assigned to this bin (1):
- DDU556G1219

MapMan bin: RNA processing > organelle machinery > RNA modification > C-to-U RNA editing > PPR-type RNA editing factor activities > RNA editing factor (SLO2)
Identifier: 16.11.3.3.4.2
Parent bin: RNA processing > organelle machinery > RNA modification > C-to-U RNA editing > PPR-type RNA editing factor activities
